# Pphln1
Organism: Mus musculus (translated from human by orthology)
Evidence: text mining, prediction, high-throughput screens or automatic expansion of pathway diagrams; not curated as such by hand
Identifier: G3X959

Text-mined or predicted regulation:
1. Prdm14 (PR domain zinc finger protein 14) regulates transcription of Pphln1 [PAZAR, DoRothEA confidence D; PMID 20953172]
2. Transcription factors without a cited paper, each regulates transcription of Pphln1: Cebpa, Ctcf, Fos, Gata2, Stat1, Tfap2c [PAZAR, DoRothEA confidence D]; Foxa1, Gata3 [JASPAR, PAZAR, DoRothEA confidence C]; Kmt2a, Nfya, Zfx [ReMap, DoRothEA confidence D]